Organism: Tranquillimonas alkanivorans. Proteins placed by automatic annotation (unreviewed entries).

Member: tRNA-guanosine(34) preQ1 transglycosylase (EC 2.4.2.29). Genes: tgt (SAMN04488047_102330, A0A1I5MM49)
  7-aminomethyl-7-carbaguanine + guanosine(34) in tRNA = 7-aminomethyl-7-carbaguanosine(34) in tRNA + guanine [RHEA:24104]
Member: S-adenosylmethionine:tRNA ribosyltransferase-isomerase (EC 2.4.99.17). Genes: queA (SAMN04488047_104143, A0A1I5NYI4)
  7-aminomethyl-7-carbaguanosine(34) in tRNA + S-adenosyl-L-methionine = epoxyqueuosine(34) in tRNA + adenine + L-methionine + 2 H(+) [RHEA:32155]
Member: epoxyqueuosine reductase (EC 1.17.99.6). Genes: queG (SAMN04488047_11712, A0A1I5U2A1)
  epoxyqueuosine(34) in tRNA + AH2 = queuosine(34) in tRNA + A + H2O [RHEA:32159]

Pathway: tRNA-queuosine biosynthesis (trna modification) in Tranquillimonas alkanivorans.
